# Metap2
Organism: Mus musculus (translated from human by orthology)
Identifier: O08663
Protein name: Methionine aminopeptidase 2

Regulation collected from pathway and interaction resources:
E2f4 (Transcription factor E2F4) activates Metap2 [ACSN, SPIKE; PMID 15782160, 18319725]
Eif2ak2 (Interferon-induced, double-stranded RNA-activated protein kinase) acts on Metap2 [HPRD, PhosphoPoint; PMID 11123929]
Mapk1 (Mitogen-activated protein kinase 1) acts on Metap2 [HPRD, PhosphoPoint; PMID 15544353]
Mapk3 (Mitogen-activated protein kinase 3) acts on Metap2 [HPRD, PhosphoPoint; PMID 15544353]
Plagl2 induces transcription of Metap2 [TRRUST, DoRothEA confidence D; PMID 17462995]